# Fatty acid biosynthesis - Sporomusa carbonis
KEGG pathway scao00061
Organism: Sporomusa carbonis (Prokaryotes > Bacteria > other Bacillota > Sporomusa)
Projected from a reference pathway through KEGG orthologs, so not all of it need apply to this organism.
Class: Metabolism > Lipid metabolism

Fatty acid biosynthesis, elongation (module M00083, complete in this genome)
(1) Acetyl-[acyl-carrier protein] + Malonyl-[acyl-carrier protein] => Acetoacetyl-[acp]. Acetyl-[acyl-carrier protein] + Malonyl-[acyl-carrier protein] <=> Acetoacetyl-[acp] + CO2 + Acyl-carrier protein (R04355, EC 2.3.1.179). Catalysed by 3-oxoacyl-[acyl-carrier-protein] synthase II: fabF (SCACP_15640).
(2) Acetoacetyl-[acp] <=> (3R)-3-Hydroxybutanoyl-[acyl-carrier protein]. (3R)-3-Hydroxybutanoyl-[acyl-carrier protein] + NADP+ <=> Acetoacetyl-[acp] + NADPH + H+ (R04533, EC 1.1.1.100). Catalysed by 3-oxoacyl-[acyl-carrier protein] reductase: fabG_1 (SCACP_00280), fabG_2 (SCACP_00470), fabG_3 (SCACP_00660), fabG_4 (SCACP_15610).
(3) (3R)-3-Hydroxybutanoyl-[acyl-carrier protein] <=> But-2-enoyl-[acyl-carrier protein]. (3R)-3-Hydroxybutanoyl-[acyl-carrier protein] <=> But-2-enoyl-[acyl-carrier protein] + H2O (R04428, EC 4.2.1.59). Catalysed by 3-hydroxyacyl-[acyl-carrier-protein] dehydratase: fabZ (SCACP_32520).
(4) But-2-enoyl-[acyl-carrier protein] <=> Butyryl-[acp]. Butyryl-[acp] + NAD+ <=> But-2-enoyl-[acyl-carrier protein] + NADH + H+ (R04429, EC 1.3.1.9). Catalysed by enoyl-[acyl-carrier protein] reductase II: SCACP_15590.
(5) Butyryl-[acp] + Malonyl-[acyl-carrier protein] => 3-Oxohexanoyl-[acp]. Butyryl-[acp] + Malonyl-[acyl-carrier protein] <=> 3-Oxohexanoyl-[acp] + CO2 + Acyl-carrier protein (R04952, EC 2.3.1.179). Catalysed by 3-oxoacyl-[acyl-carrier-protein] synthase II: fabF.
(6) 3-Oxohexanoyl-[acp] <=> (3R)-3-Hydroxyhexanoyl-[acyl-carrier protein]. (3R)-3-Hydroxyhexanoyl-[acyl-carrier protein] + NADP+ <=> 3-Oxohexanoyl-[acp] + NADPH + H+ (R04953, EC 1.1.1.100). Catalysed by 3-oxoacyl-[acyl-carrier protein] reductase: fabG_1, fabG_2, fabG_3, fabG_4.
(7) (3R)-3-Hydroxyhexanoyl-[acyl-carrier protein] <=> trans-Hex-2-enoyl-[acp]. (3R)-3-Hydroxyhexanoyl-[acyl-carrier protein] <=> trans-Hex-2-enoyl-[acp] + H2O (R04954, EC 4.2.1.59). Catalysed by 3-hydroxyacyl-[acyl-carrier-protein] dehydratase: fabZ.
(8) trans-Hex-2-enoyl-[acp] <=> Hexanoyl-[acp]. Hexanoyl-[acp] + NAD+ <=> trans-Hex-2-enoyl-[acp] + NADH + H+ (R04955, EC 1.3.1.9). Catalysed by enoyl-[acyl-carrier protein] reductase II: SCACP_15590.
(9) Hexanoyl-[acp] + Malonyl-[acyl-carrier protein] => 3-Oxooctanoyl-[acp]. Hexanoyl-[acp] + Malonyl-[acyl-carrier protein] <=> 3-Oxooctanoyl-[acp] + CO2 + Acyl-carrier protein (R04957, EC 2.3.1.179). Catalysed by 3-oxoacyl-[acyl-carrier-protein] synthase II: fabF.
(10) 3-Oxooctanoyl-[acp] <=> (3R)-3-Hydroxyoctanoyl-[acyl-carrier protein]. (3R)-3-Hydroxyoctanoyl-[acyl-carrier protein] + NADP+ <=> 3-Oxooctanoyl-[acp] + NADPH + H+ (R04536, EC 1.1.1.100). Catalysed by 3-oxoacyl-[acyl-carrier protein] reductase: fabG_1, fabG_2, fabG_3, fabG_4.
(11) (3R)-3-Hydroxyoctanoyl-[acyl-carrier protein] <=> trans-Oct-2-enoyl-[acp]. (3R)-3-Hydroxyoctanoyl-[acyl-carrier protein] <=> trans-Oct-2-enoyl-[acp] + H2O (R04537, EC 4.2.1.59). Catalysed by 3-hydroxyacyl-[acyl-carrier-protein] dehydratase: fabZ.
(12) trans-Oct-2-enoyl-[acp] <=> Octanoyl-[acp]. Octanoyl-[acp] + NAD+ <=> trans-Oct-2-enoyl-[acp] + NADH + H+ (R04958, EC 1.3.1.9). Catalysed by enoyl-[acyl-carrier protein] reductase II: SCACP_15590.
(13) Octanoyl-[acp] + Malonyl-[acyl-carrier protein] => 3-Oxodecanoyl-[acp]. Octanoyl-[acp] + Malonyl-[acyl-carrier protein] <=> 3-Oxodecanoyl-[acp] + CO2 + Acyl-carrier protein (R04960, EC 2.3.1.179). Catalysed by 3-oxoacyl-[acyl-carrier-protein] synthase II: fabF.
(14) 3-Oxodecanoyl-[acp] <=> (3R)-3-Hydroxydecanoyl-[acyl-carrier protein]. (3R)-3-Hydroxydecanoyl-[acyl-carrier protein] + NADP+ <=> 3-Oxodecanoyl-[acp] + NADPH (R04534, EC 1.1.1.100). Catalysed by 3-oxoacyl-[acyl-carrier protein] reductase: fabG_1, fabG_2, fabG_3, fabG_4.
(15) (3R)-3-Hydroxydecanoyl-[acyl-carrier protein] <=> trans-Dec-2-enoyl-[acp]. (3R)-3-Hydroxydecanoyl-[acyl-carrier protein] <=> trans-Dec-2-enoyl-[acp] + H2O (R04535, EC 4.2.1.59). Catalysed by 3-hydroxyacyl-[acyl-carrier-protein] dehydratase: fabZ.
(16) trans-Dec-2-enoyl-[acp] <=> Decanoyl-[acp]. Decanoyl-[acp] + NAD+ <=> trans-Dec-2-enoyl-[acp] + NADH + H+ (R04961, EC 1.3.1.9). Catalysed by enoyl-[acyl-carrier protein] reductase II: SCACP_15590.
(17) Decanoyl-[acp] + Malonyl-[acyl-carrier protein] => 3-Oxododecanoyl-[acp]. Decanoyl-[acp] + Malonyl-[acyl-carrier protein] <=> 3-Oxododecanoyl-[acp] + CO2 + Acyl-carrier protein (R04963, EC 2.3.1.179). Catalysed by 3-oxoacyl-[acyl-carrier-protein] synthase II: fabF.
(18) 3-Oxododecanoyl-[acp] <=> (3R)-3-Hydroxydodecanoyl-[acyl-carrier protein]. (3R)-3-Hydroxydodecanoyl-[acyl-carrier protein] + NADP+ <=> 3-Oxododecanoyl-[acp] + NADPH + H+ (R04964, EC 1.1.1.100). Catalysed by 3-oxoacyl-[acyl-carrier protein] reductase: fabG_1, fabG_2, fabG_3, fabG_4.
(19) (3R)-3-Hydroxydodecanoyl-[acyl-carrier protein] <=> trans-Dodec-2-enoyl-[acp]. (3R)-3-Hydroxydodecanoyl-[acyl-carrier protein] <=> trans-Dodec-2-enoyl-[acp] + H2O (R04965, EC 4.2.1.59). Catalysed by 3-hydroxyacyl-[acyl-carrier-protein] dehydratase: fabZ.
(20) trans-Dodec-2-enoyl-[acp] <=> Dodecanoyl-[acyl-carrier protein]. Dodecanoyl-[acyl-carrier protein] + NAD+ <=> trans-Dodec-2-enoyl-[acp] + NADH + H+ (R04724, EC 1.3.1.9). Catalysed by enoyl-[acyl-carrier protein] reductase II: SCACP_15590.
(21) Dodecanoyl-[acyl-carrier protein] + Malonyl-[acyl-carrier protein] => 3-Oxotetradecanoyl-[acp]. Dodecanoyl-[acyl-carrier protein] + Malonyl-[acyl-carrier protein] <=> 3-Oxotetradecanoyl-[acp] + CO2 + Acyl-carrier protein (R04726, EC 2.3.1.179). Catalysed by 3-oxoacyl-[acyl-carrier-protein] synthase II: fabF.
(22) 3-Oxotetradecanoyl-[acp] <=> (3R)-3-Hydroxytetradecanoyl-[acyl-carrier protein]. (3R)-3-Hydroxytetradecanoyl-[acyl-carrier protein] + NADP+ <=> 3-Oxotetradecanoyl-[acp] + NADPH + H+ (R04566, EC 1.1.1.100). Catalysed by 3-oxoacyl-[acyl-carrier protein] reductase: fabG_1, fabG_2, fabG_3, fabG_4.
(23) (3R)-3-Hydroxytetradecanoyl-[acyl-carrier protein] <=> trans-Tetradec-2-enoyl-[acp]. (3R)-3-Hydroxytetradecanoyl-[acyl-carrier protein] <=> trans-Tetradec-2-enoyl-[acp] + H2O (R04568, EC 4.2.1.59). Catalysed by 3-hydroxyacyl-[acyl-carrier-protein] dehydratase: fabZ.
(24) trans-Tetradec-2-enoyl-[acp] <=> Tetradecanoyl-[acp]. Tetradecanoyl-[acp] + NAD+ <=> trans-Tetradec-2-enoyl-[acp] + NADH + H+ (R04966, EC 1.3.1.9). Catalysed by enoyl-[acyl-carrier protein] reductase II: SCACP_15590.
(25) Tetradecanoyl-[acp] + Malonyl-[acyl-carrier protein] => 3-Oxohexadecanoyl-[acp]. Tetradecanoyl-[acp] + Malonyl-[acyl-carrier protein] <=> 3-Oxohexadecanoyl-[acp] + CO2 + Acyl-carrier protein (R04968, EC 2.3.1.179). Catalysed by 3-oxoacyl-[acyl-carrier-protein] synthase II: fabF.
(26) 3-Oxohexadecanoyl-[acp] <=> (3R)-3-Hydroxypalmitoyl-[acyl-carrier protein]. (3R)-3-Hydroxypalmitoyl-[acyl-carrier protein] + NADP+ <=> 3-Oxohexadecanoyl-[acp] + NADPH + H+ (R04543, EC 1.1.1.100). Catalysed by 3-oxoacyl-[acyl-carrier protein] reductase: fabG_1, fabG_2, fabG_3, fabG_4.
(27) (3R)-3-Hydroxypalmitoyl-[acyl-carrier protein] <=> trans-Hexadec-2-enoyl-[acp]. (3R)-3-Hydroxypalmitoyl-[acyl-carrier protein] <=> trans-Hexadec-2-enoyl-[acp] + H2O (R04544, EC 4.2.1.59). Catalysed by 3-hydroxyacyl-[acyl-carrier-protein] dehydratase: fabZ.
(28) trans-Hexadec-2-enoyl-[acp] <=> Hexadecanoyl-[acp]. Hexadecanoyl-[acp] + NAD+ <=> trans-Hexadec-2-enoyl-[acp] + NADH + H+ (R04969, EC 1.3.1.9). Catalysed by enoyl-[acyl-carrier protein] reductase II: SCACP_15590.

Fatty acid biosynthesis, initiation (module M00082, partly present)
(1) Acetyl-CoA <=> Malonyl-CoA. ATP + Acetyl-CoA + HCO3- <=> ADP + Orthophosphate + Malonyl-CoA (R00742, EC 6.4.1.2). Catalysed by acetyl-CoA carboxylase, biotin carboxylase subunit: accC_1 (SCACP_31010), accC_2 (SCACP_34880); acetyl-CoA carboxylase biotin carboxyl carrier protein: accB (SCACP_34910).
(2) Malonyl-CoA => Malonyl-[acyl-carrier protein]. Malonyl-CoA + Acyl-carrier protein <=> CoA + Malonyl-[acyl-carrier protein] (R01626, EC 2.3.1.39). Catalysed by [acyl-carrier-protein] S-malonyltransferase: fabD (SCACP_15600).
(3) From the substrate of step 1: Acetyl-CoA => Acetyl-[acyl-carrier protein]. Reaction R01624. No gene is listed for this step.
(4) Acetyl-[acyl-carrier protein] + Malonyl-[acyl-carrier protein] => Acetoacetyl-[acp]. Reaction R04355 (fabF), as in step 1 of module M00083.
Alternative to steps 3-4: Acetyl-CoA + Malonyl-[acyl-carrier protein] => Acetoacetyl-[acp]. Acetyl-CoA + Malonyl-[acyl-carrier protein] <=> Acetoacetyl-[acp] + CoA + CO2 (R10707, EC 2.3.1.180). Catalysed by 3-oxoacyl-[acyl-carrier-protein] synthase III: fabHB (SCACP_11750), fabHA_1 (SCACP_15580), fabHA_2 (SCACP_23490).

Further reactions
Acyl-[acyl-carrier protein] + Malonyl-[acyl-carrier protein] => 3-Oxoacyl-[acyl-carrier protein]. Acyl-[acyl-carrier protein] + Malonyl-[acyl-carrier protein] <=> 3-Oxoacyl-[acyl-carrier protein] + CO2 + Acyl-carrier protein (R02768, EC 2.3.1.179). Catalysed by 3-oxoacyl-[acyl-carrier-protein] synthase II: fabF.
3-Oxoacyl-[acyl-carrier protein] <=> (3R)-3-Hydroxyacyl-[acyl-carrier protein]. (3R)-3-Hydroxyacyl-[acyl-carrier protein] + NADP+ <=> 3-Oxoacyl-[acyl-carrier protein] + NADPH + H+ (R02767, EC 1.1.1.100). Catalysed by 3-oxoacyl-[acyl-carrier protein] reductase: fabG_1, fabG_2, fabG_3, fabG_4.
(3R)-3-Hydroxyacyl-[acyl-carrier protein] <=> trans-2,3-Dehydroacyl-[acyl-carrier protein]. (3R)-3-Hydroxyacyl-[acyl-carrier protein] <=> trans-2,3-Dehydroacyl-[acyl-carrier protein] + H2O (R10208, EC 4.2.1.59). Catalysed by 3-hydroxyacyl-[acyl-carrier-protein] dehydratase: fabZ.
trans-2,3-Dehydroacyl-[acyl-carrier protein] <=> Acyl-[acyl-carrier protein]. Acyl-[acyl-carrier protein] + NAD+ <=> trans-2,3-Dehydroacyl-[acyl-carrier protein] + NADH + H+ (R01403, EC 1.3.1.9). Catalysed by enoyl-[acyl-carrier protein] reductase II: SCACP_15590.
Hexadecanoyl-[acp] + Malonyl-[acyl-carrier protein] => 3-Oxostearoyl-[acp]. Hexadecanoyl-[acp] + Malonyl-[acyl-carrier protein] <=> 3-Oxostearoyl-[acp] + Acyl-carrier protein + CO2 (R07762, EC 2.3.1.179). Catalysed by 3-oxoacyl-[acyl-carrier-protein] synthase II: fabF.
3-Oxostearoyl-[acp] <=> (3R)-3-Hydroxyoctadecanoyl-[acyl-carrier protein]. 3-Oxostearoyl-[acp] + NADPH + H+ <=> (3R)-3-Hydroxyoctadecanoyl-[acyl-carrier protein] + NADP+ (R07763, EC 1.1.1.100). Catalysed by 3-oxoacyl-[acyl-carrier protein] reductase: fabG_1, fabG_2, fabG_3, fabG_4.
(3R)-3-Hydroxyoctadecanoyl-[acyl-carrier protein] <=> (2E)-Octadecenoyl-[acp]. (3R)-3-Hydroxyoctadecanoyl-[acyl-carrier protein] <=> (2E)-Octadecenoyl-[acp] + H2O (R07764, EC 2.3.1.-, 4.2.1.-). Catalysed by 3-hydroxyacyl-[acyl-carrier-protein] dehydratase: fabZ.
(2E)-Octadecenoyl-[acp] <=> Octadecanoyl-[acyl-carrier protein]. (2E)-Octadecenoyl-[acp] + NADH + H+ <=> Octadecanoyl-[acyl-carrier protein] + NAD+ (R07765, EC 1.3.1.9). Catalysed by enoyl-[acyl-carrier protein] reductase II: SCACP_15590.

Other genes on the map
SCACP_11770: hypothetical protein [K02078]
acpP (SCACP_15620): (GenBank) Acyl carrier protein [K02078]

Modules complete in this genome
Fatty acid biosynthesis, elongation (M00083)
